L-cysteine biosynthesis in Pseudomonas japonica

Class: Amino-acid biosynthesis. Proteins placed by automatic annotation (unreviewed entries).

Sub-pathway: L-cysteine from L-serine
Step 2 of 2: cysteine synthase (EC 2.5.1.47). Genes: SAMN05444352_110144 (A0A239FLZ3), SAMN05444352_13246 (A0A239L7Q4)
  O-acetyl-L-serine + hydrogen sulfide = L-cysteine + acetate [RHEA:14829]
